Organism: Neptunicella marina. Proteins placed by automatic annotation (unreviewed entries).

Sub-pathway: adenosylcobalamin from cob(II)yrinate a,c-diamide
Step 2 of 7: corrinoid adenosyltransferase (EC 2.5.1.17). Genes: H8B19_14120 (A0A8J6M087)
  2 cob(II)alamin + reduced [electron-transfer flavoprotein] + 2 ATP = 2 adenosylcob(III)alamin + 2 triphosphate + oxidized [electron-transfer flavoprotein] + 3 H(+) [RHEA:28671]
  2 cob(II)yrinate a,c diamide + reduced [electron-transfer flavoprotein] + 2 ATP = 2 adenosylcob(III)yrinate a,c-diamide + 2 triphosphate + oxidized [electron-transfer flavoprotein] + 3 H(+) [RHEA:11528]

Sub-pathway: precorrin-2 from uroporphyrinogen III
Step 1 of 1: uroporphyrinogen-III C-methyltransferase (EC 2.1.1.107); precorrin-2 dehydrogenase (EC 1.3.1.76); sirohydrochlorin ferrochelatase (EC 4.99.1.4). Genes: cobA (H8B19_10150, A0A8J6IVI0)
  uroporphyrinogen III + 2 S-adenosyl-L-methionine = precorrin-2 + 2 S-adenosyl-L-homocysteine + H(+) [RHEA:32459]
  precorrin-2 + NAD(+) = sirohydrochlorin + NADH + 2 H(+) [RHEA:15613]
  siroheme + 2 H(+) = sirohydrochlorin + Fe(2+) [RHEA:24360]

Not placed at a step:
Other members. Genes: H8B19_04830 (A0A8J6M0T8)

Pathway: adenosylcobalamin biosynthesis (cofactor biosynthesis) in Neptunicella marina.
